One subsystem of AGORA2 Paludibacter propionicigenes WB4, a genome-scale metabolic model of Paludibacter propionicigenes WB4, version 2.01: 3 reactions and 3 genes.
Reactions are grouped by the subsystem they have in other AGORA2 strains.

- 6,7-dihydrobiopterin + proton + Nicotinamide adenine dinucleotide - reduced => Nicotinamide adenine dinucleotide + 5,6,7,8-tetrahydrobiopterin in the cytoplasm. 6, 7-Dihydropteridine Reductase (EC 1.5.1.34), encoded by PALPR_RS06140 or PALPR_RS06145.
- GTP + Water => 7,8-dihydroneopterin 3-triphosphate(4-) + Formate + proton in the cytoplasm. GTP Cyclohydrolase I (EC 3.5.4.16), encoded by PALPR_RS11910.
- 6,7-dihydrobiopterin + proton + Nicotinamide adenine dinucleotide phosphate - reduced => Nicotinamide adenine dinucleotide phosphate + 5,6,7,8-tetrahydrobiopterin in the cytoplasm. NADPH:6, 7-Dihydropteridine Oxidoreductase Ec:1.5.1.34, encoded by PALPR_RS06140 or PALPR_RS06145.

Subsystem: Tetrahydrobiopterin metabolism